Pyrimidine metabolism in Jeotgalicoccus marinus DSM 19772
Subsystem of EMBL GEMs Jeotgalicoccus marinus DSM 19772, a genome-scale metabolic model of Jeotgalicoccus marinus DSM 19772. It holds 5 reactions and 4 genes.
The model file names no subsystems; reactions are grouped by the subsystem or pathway that their identifiers have in BiGG, VMH, KEGG or MetaCyc, so a group may be only a fragment of its pathway.

1. DCMP deaminase (DCMPDA), EC 3.5.4.12
   DCMP + H+ + H2O <=> DUMP + Ammonium  (cytosol)
   Genes: WP_026866446.1

2. Pyrimidine-nucleoside phosphorylase (cytosine) (PYNP1), EC 2.4.2.2
   Cytosine + Alpha-D-Ribose 1-phosphate => Cytidine + Phosphate  (cytosol)
   Genes: WP_026865735.1

3. ITP:cytidine 5'-phosphotransferase (ITCY), EC 2.7.1.48
   Cytidine + ITP => CMP + H+ + IDP  (cytosol)
   Genes: WP_026866458.1

4. Pyruvate kinase(5) (PYK5), EC 2.7.1.40
   H+ + IDP + Phosphoenolpyruvate => ITP + Pyruvate  (cytosol)
   Genes: WP_026865931.1

5. Uridine kinase (ITP:Uridine) (URIK3), EC 2.7.1.48
   ITP + Uridine => H+ + IDP + UMP  (cytosol)
   Genes: WP_026866458.1